Organism: Petunia axillaris
Source: MapMan bin assignment (PLAZA 5.0)

Cellulose (62):
Peaxi162Scf00001g00371, Peaxi162Scf00001g03114, Peaxi162Scf00002g03611, Peaxi162Scf00006g02613, Peaxi162Scf00006g02614, Peaxi162Scf00011g00741, Peaxi162Scf00017g02913, Peaxi162Scf00025g00276, Peaxi162Scf00033g00086, Peaxi162Scf00038g02541, Peaxi162Scf00041g00017, Peaxi162Scf00051g01415, Peaxi162Scf00065g00041, Peaxi162Scf00071g00031, Peaxi162Scf00071g00940, Peaxi162Scf00073g01124, Peaxi162Scf00074g00425, Peaxi162Scf00074g00926, Peaxi162Scf00078g00825, Peaxi162Scf00079g02433, Peaxi162Scf00082g00018, Peaxi162Scf00087g00130, Peaxi162Scf00102g01857, Peaxi162Scf00117g01132, Peaxi162Scf00121g00417,
Peaxi162Scf00129g01126, Peaxi162Scf00130g00016, Peaxi162Scf00140g01336, Peaxi162Scf00166g00328, Peaxi162Scf00166g00335, Peaxi162Scf00194g00726, Peaxi162Scf00201g00415, Peaxi162Scf00201g00425, Peaxi162Scf00204g00079, Peaxi162Scf00262g00012, Peaxi162Scf00263g00033, Peaxi162Scf00286g10022, Peaxi162Scf00310g00616, Peaxi162Scf00310g00710, Peaxi162Scf00323g00719, Peaxi162Scf00362g01040, Peaxi162Scf00363g00412, Peaxi162Scf00365g00913, Peaxi162Scf00365g00937, Peaxi162Scf00371g00318, Peaxi162Scf00401g00329, Peaxi162Scf00407g00039, Peaxi162Scf00415g00078, Peaxi162Scf00442g00524, Peaxi162Scf00450g00216,
Peaxi162Scf00450g00875, Peaxi162Scf00481g00611, Peaxi162Scf00503g00112, Peaxi162Scf00694g00117, Peaxi162Scf00800g00017, Peaxi162Scf00885g00318, Peaxi162Scf00917g00512, Peaxi162Scf00953g00116, Peaxi162Scf01113g00011, Peaxi162Scf01294g00032, Peaxi162Scf01524g00007, Peaxi162Scf29894g00004

Casparian strip formation (13):
Peaxi162Scf00411g00041, Peaxi162Scf00129g00021, Peaxi162Scf00050g00512, Peaxi162Scf00224g00116, Peaxi162Scf00609g00511, Peaxi162Scf00222g00621, Peaxi162Scf00222g00617, Peaxi162Scf00069g00215, Peaxi162Scf00096g00085, Peaxi162Scf00986g00226, Peaxi162Scf00091g00618, Peaxi162Scf01089g10016, Peaxi162Scf00011g00268

Hemicellulose (133):
Peaxi162Scf00069g01935, Peaxi162Scf00688g00011, Peaxi162Scf00129g00074, Peaxi162Scf00043g00252, Peaxi162Scf00110g00161, Peaxi162Scf00828g10013, Peaxi162Scf00274g00039, Peaxi162Scf00128g00436, Peaxi162Scf00382g00313, Peaxi162Scf00412g00051, Peaxi162Scf00945g00005, Peaxi162Scf00941g00014, Peaxi162Scf00548g00653, Peaxi162Scf00106g00422, Peaxi162Scf00222g00238, Peaxi162Scf00052g00014, Peaxi162Scf00001g00303, Peaxi162Scf00626g00614, Peaxi162Scf00047g01821, Peaxi162Scf00032g00202, Peaxi162Scf00009g01233, Peaxi162Scf00521g00053, Peaxi162Scf00128g00135, Peaxi162Scf00789g00411, Peaxi162Scf00264g00837,
Peaxi162Scf00165g01724, Peaxi162Scf00228g00731, Peaxi162Scf00078g00839, Peaxi162Scf00069g01936, Peaxi162Scf00004g00009, Peaxi162Scf00242g00415, Peaxi162Scf00016g02427, Peaxi162Scf00252g00922, Peaxi162Scf00073g00223, Peaxi162Scf00366g00817, Peaxi162Scf00045g00322, Peaxi162Scf00276g00133, Peaxi162Scf01294g00037, Peaxi162Scf00078g01420, Peaxi162Scf00037g00330, Peaxi162Scf00284g01039, Peaxi162Scf00252g00921, Peaxi162Scf00001g00306, Peaxi162Scf00129g01539, Peaxi162Scf00276g00131, Peaxi162Scf00091g00013, Peaxi162Scf00276g00132, Peaxi162Scf00638g00024, Peaxi162Scf00274g00311, Peaxi162Scf00129g00836,
Peaxi162Scf00160g00715, Peaxi162Scf00074g01144, Peaxi162Scf00548g00028, Peaxi162Scf00660g00046, Peaxi162Scf00628g00413, Peaxi162Scf00423g00128, Peaxi162Scf00006g02911, Peaxi162Scf00843g00011, Peaxi162Scf00744g00362, Peaxi162Scf00548g00024, Peaxi162Scf00189g00052, Peaxi162Scf00264g00836, Peaxi162Scf00374g00117, Peaxi162Scf00662g00015, Peaxi162Scf00045g01645, Peaxi162Scf00207g00230, Peaxi162Scf00007g00828, Peaxi162Scf00157g00415, Peaxi162Scf01261g00010, Peaxi162Scf00160g00838, Peaxi162Scf00014g00125, Peaxi162Scf00535g00124, Peaxi162Scf00140g00212, Peaxi162Scf00012g01813, Peaxi162Scf00268g01015,
Peaxi162Scf52871g00007, Peaxi162Scf01235g00009, Peaxi162Scf00359g00115, Peaxi162Scf00961g00042, Peaxi162Scf00244g00018, Peaxi162Scf00005g04210, Peaxi162Scf00069g02135, Peaxi162Scf00078g01132, Peaxi162Scf01196g00022, Peaxi162Scf00263g00418, Peaxi162Scf00284g00420, Peaxi162Scf00152g00326, Peaxi162Scf00106g00042, Peaxi162Scf00303g01112, Peaxi162Scf01149g00325, Peaxi162Scf00952g00031, Peaxi162Scf00161g00159, Peaxi162Scf00129g00633, Peaxi162Scf01346g00216, Peaxi162Scf00235g00317, Peaxi162Scf00469g00127, Peaxi162Scf00090g00188, Peaxi162Scf00276g00130, Peaxi162Scf00016g10134, Peaxi162Scf01509g00013,
Peaxi162Scf00818g00045, Peaxi162Scf00011g01522, Peaxi162Scf00374g00728, Peaxi162Scf00059g01813, Peaxi162Scf01503g00002, Peaxi162Scf00366g00816, Peaxi162Scf00027g00048, Peaxi162Scf00284g01038, Peaxi162Scf00722g00019, Peaxi162Scf00288g00815, Peaxi162Scf00119g00623, Peaxi162Scf00086g01318, Peaxi162Scf00054g00025, Peaxi162Scf01161g00025, Peaxi162Scf00132g00018, Peaxi162Scf00038g02520, Peaxi162Scf00516g00650, Peaxi162Scf00135g01431, Peaxi162Scf00218g00314, Peaxi162Scf01261g00013, Peaxi162Scf00892g00009, Peaxi162Scf00118g01926, Peaxi162Scf00818g00048, Peaxi162Scf00019g00159, Peaxi162Scf00822g00007,
Peaxi162Scf00048g00195, Peaxi162Scf01333g00114, Peaxi162Scf00304g00133, Peaxi162Scf00046g00053, Peaxi162Scf01208g00152, Peaxi162Scf00095g00061, Peaxi162Scf00380g00314, Peaxi162Scf00970g00169

Pectin (220):
Peaxi162Scf00016g03350, Peaxi162Scf00052g01011, Peaxi162Scf01629g00003, Peaxi162Scf00146g00413, Peaxi162Scf00207g01364, Peaxi162Scf00583g00111, Peaxi162Scf00362g00645, Peaxi162Scf00086g01015, Peaxi162Scf00223g01211, Peaxi162Scf00021g00921, Peaxi162Scf00646g00514, Peaxi162Scf01107g00001, Peaxi162Scf00126g00232, Peaxi162Scf00017g00288, Peaxi162Scf00455g00811, Peaxi162Scf00003g02932, Peaxi162Scf00045g01238, Peaxi162Scf00097g00072, Peaxi162Scf00206g00125, Peaxi162Scf00008g01716, Peaxi162Scf00013g00082, Peaxi162Scf00096g01837, Peaxi162Scf00071g00536, Peaxi162Scf00059g00069, Peaxi162Scf00325g00025,
Peaxi162Scf00944g00026, Peaxi162Scf00583g00122, Peaxi162Scf00045g01120, Peaxi162Scf00167g01017, Peaxi162Scf00287g00151, Peaxi162Scf00530g00118, Peaxi162Scf00534g00058, Peaxi162Scf00038g02252, Peaxi162Scf00328g00119, Peaxi162Scf00600g00057, Peaxi162Scf00451g00932, Peaxi162Scf01160g00141, Peaxi162Scf00016g00624, Peaxi162Scf00548g00321, Peaxi162Scf00045g01233, Peaxi162Scf00012g01814, Peaxi162Scf00069g01341, Peaxi162Scf00750g00057, Peaxi162Scf00427g00114, Peaxi162Scf00047g00636, Peaxi162Scf00001g00311, Peaxi162Scf00616g00418, Peaxi162Scf00036g02020, Peaxi162Scf00399g00410, Peaxi162Scf00178g00097,
Peaxi162Scf00685g00121, Peaxi162Scf00198g00612, Peaxi162Scf00097g00073, Peaxi162Scf00041g00432, Peaxi162Scf00013g00034, Peaxi162Scf00177g00216, Peaxi162Scf00483g00001, Peaxi162Scf00452g00008, Peaxi162Scf00338g00230, Peaxi162Scf00119g00015, Peaxi162Scf00330g00310, Peaxi162Scf03375g00003, Peaxi162Scf00013g02711, Peaxi162Scf00206g01623, Peaxi162Scf00110g00720, Peaxi162Scf00084g01118, Peaxi162Scf00041g00319, Peaxi162Scf00003g05386, Peaxi162Scf00222g00330, Peaxi162Scf00770g00029, Peaxi162Scf00042g02513, Peaxi162Scf00041g00433, Peaxi162Scf00310g00525, Peaxi162Scf00287g00153, Peaxi162Scf00003g05317,
Peaxi162Scf00152g00433, Peaxi162Scf00026g02510, Peaxi162Scf00149g00518, Peaxi162Scf00134g02024, Peaxi162Scf00498g00314, Peaxi162Scf00338g00812, Peaxi162Scf00310g00517, Peaxi162Scf00439g00529, Peaxi162Scf00140g01342, Peaxi162Scf00399g00016, Peaxi162Scf00199g01019, Peaxi162Scf00016g00355, Peaxi162Scf00241g00524, Peaxi162Scf00013g00287, Peaxi162Scf00618g00418, Peaxi162Scf00330g01221, Peaxi162Scf00661g00017, Peaxi162Scf00038g00011, Peaxi162Scf31034g00001, Peaxi162Scf00003g03636, Peaxi162Scf00320g00013, Peaxi162Scf00322g00039, Peaxi162Scf00444g00618, Peaxi162Scf00009g00336, Peaxi162Scf00038g00223,
Peaxi162Scf00452g00005, Peaxi162Scf00001g00201, Peaxi162Scf00145g00220, Peaxi162Scf00138g00716, Peaxi162Scf00111g00121, Peaxi162Scf00140g01345, Peaxi162Scf00454g00415, Peaxi162Scf00126g00107, Peaxi162Scf00128g00642, Peaxi162Scf00368g00614, Peaxi162Scf00036g00192, Peaxi162Scf00013g00288, Peaxi162Scf00500g00310, Peaxi162Scf00157g00117, Peaxi162Scf00047g00226, Peaxi162Scf00174g00026, Peaxi162Scf00384g01214, Peaxi162Scf00901g00417, Peaxi162Scf00943g00015, Peaxi162Scf00393g00066, Peaxi162Scf00089g01019, Peaxi162Scf00054g02320, Peaxi162Scf00038g02343, Peaxi162Scf00065g00029, Peaxi162Scf00703g00230,
Peaxi162Scf00110g00715, Peaxi162Scf00646g00513, Peaxi162Scf00360g00419, Peaxi162Scf00461g00310, Peaxi162Scf00515g00134, Peaxi162Scf00376g00215, Peaxi162Scf00171g00722, Peaxi162Scf00136g01916, Peaxi162Scf00037g01522, Peaxi162Scf00581g00051, Peaxi162Scf00451g00934, Peaxi162Scf00071g00212, Peaxi162Scf00178g01015, Peaxi162Scf00069g01425, Peaxi162Scf00149g00225, Peaxi162Scf01287g00111, Peaxi162Scf00041g00519, Peaxi162Scf01130g00019, Peaxi162Scf00294g00122, Peaxi162Scf00911g00110, Peaxi162Scf00354g00054, Peaxi162Scf00368g00919, Peaxi162Scf00206g01114, Peaxi162Scf00184g00079, Peaxi162Scf00883g01113,
Peaxi162Scf00020g01818, Peaxi162Scf00118g00042, Peaxi162Scf00177g00023, Peaxi162Scf00064g00062, Peaxi162Scf00328g01110, Peaxi162Scf00045g01119, Peaxi162Scf00247g00320, Peaxi162Scf00374g00724, Peaxi162Scf00954g00006, Peaxi162Scf00209g00330, Peaxi162Scf00136g02010, Peaxi162Scf00012g00179, Peaxi162Scf00363g00522, Peaxi162Scf00057g02414, Peaxi162Scf00059g00068, Peaxi162Scf00045g01123, Peaxi162Scf00606g00025, Peaxi162Scf00153g01324, Peaxi162Scf00547g00109, Peaxi162Scf01623g00010, Peaxi162Scf00612g00023, Peaxi162Scf00286g00447, Peaxi162Scf00065g01214, Peaxi162Scf00199g00105, Peaxi162Scf00771g00010,
Peaxi162Scf00041g00314, Peaxi162Scf00385g00108, Peaxi162Scf00450g00859, Peaxi162Scf01221g00034, Peaxi162Scf00194g00220, Peaxi162Scf00313g00055, Peaxi162Scf00253g00324, Peaxi162Scf00041g00434, Peaxi162Scf00001g00373, Peaxi162Scf00872g00039, Peaxi162Scf01441g00017, Peaxi162Scf00129g00535, Peaxi162Scf00083g01219, Peaxi162Scf00167g01016, Peaxi162Scf00517g00422, Peaxi162Scf00038g01528, Peaxi162Scf00646g00325, Peaxi162Scf00053g02314, Peaxi162Scf01494g00010, Peaxi162Scf00047g01322, Peaxi162Scf01254g00024, Peaxi162Scf00420g00140, Peaxi162Scf00451g00933, Peaxi162Scf00017g03259, Peaxi162Scf00037g00333,
Peaxi162Scf00399g00041, Peaxi162Scf00041g00431, Peaxi162Scf00065g01216, Peaxi162Scf00883g01012, Peaxi162Scf00287g01514, Peaxi162Scf00763g00434, Peaxi162Scf00140g01335, Peaxi162Scf00036g00193, Peaxi162Scf00241g00419, Peaxi162Scf00027g02616, Peaxi162Scf00750g00412, Peaxi162Scf00988g00018, Peaxi162Scf00750g00056, Peaxi162Scf00717g00314, Peaxi162Scf00207g01052, Peaxi162Scf00089g00132, Peaxi162Scf01161g00326, Peaxi162Scf00001g03910, Peaxi162Scf00176g01639, Peaxi162Scf00493g00319

Proteins (100):
Peaxi162Scf00001g00353 Peaxi162Scf00001g10028 Peaxi162Scf00003g00203 Peaxi162Scf00003g03626 Peaxi162Scf00006g00031 Peaxi162Scf00007g00153 Peaxi162Scf00009g00624 Peaxi162Scf00016g00136 Peaxi162Scf00021g00132 Peaxi162Scf00025g00291 Peaxi162Scf00030g00252 Peaxi162Scf00041g01724 Peaxi162Scf00045g00165 Peaxi162Scf00045g00167 Peaxi162Scf00045g02010 Peaxi162Scf00047g02040 Peaxi162Scf00053g00006 Peaxi162Scf00057g00420 Peaxi162Scf00064g00217 Peaxi162Scf00064g00333 Peaxi162Scf00064g00728 Peaxi162Scf00074g01331 Peaxi162Scf00076g00810 Peaxi162Scf00084g00716 Peaxi162Scf00092g00032
Peaxi162Scf00092g00152 Peaxi162Scf00092g00324 Peaxi162Scf00094g00125 Peaxi162Scf00095g01213 Peaxi162Scf00098g00073 Peaxi162Scf00100g00081 Peaxi162Scf00102g00734 Peaxi162Scf00102g01355 Peaxi162Scf00106g00116 Peaxi162Scf00131g00119 Peaxi162Scf00131g00121 Peaxi162Scf00132g00419 Peaxi162Scf00136g01214 Peaxi162Scf00152g01116 Peaxi162Scf00154g00613 Peaxi162Scf00160g01234 Peaxi162Scf00165g00103 Peaxi162Scf00182g00014 Peaxi162Scf00182g00119 Peaxi162Scf00189g00005 Peaxi162Scf00190g00719 Peaxi162Scf00201g00117 Peaxi162Scf00203g00081 Peaxi162Scf00205g00023 Peaxi162Scf00205g00121
Peaxi162Scf00206g00311 Peaxi162Scf00209g00936 Peaxi162Scf00222g00530 Peaxi162Scf00225g00017 Peaxi162Scf00237g00002 Peaxi162Scf00258g00928 Peaxi162Scf00264g00510 Peaxi162Scf00270g00089 Peaxi162Scf00270g01119 Peaxi162Scf00274g00439 Peaxi162Scf00289g01311 Peaxi162Scf00301g00028 Peaxi162Scf00301g00029 Peaxi162Scf00301g00112 Peaxi162Scf00301g00312 Peaxi162Scf00304g00517 Peaxi162Scf00330g00055 Peaxi162Scf00362g00344 Peaxi162Scf00402g00511 Peaxi162Scf00402g00931 Peaxi162Scf00520g00051 Peaxi162Scf00521g00512 Peaxi162Scf00526g00719 Peaxi162Scf00546g00038 Peaxi162Scf00552g00310
Peaxi162Scf00560g00042 Peaxi162Scf00569g00012 Peaxi162Scf00620g00541 Peaxi162Scf00620g00542 Peaxi162Scf00620g00620 Peaxi162Scf00658g00834 Peaxi162Scf00687g00041 Peaxi162Scf00689g00542 Peaxi162Scf00732g00335 Peaxi162Scf00774g00007 Peaxi162Scf00774g00122 Peaxi162Scf00783g00014 Peaxi162Scf00783g00133 Peaxi162Scf00802g00014 Peaxi162Scf00860g00018 Peaxi162Scf00904g00474 Peaxi162Scf00911g00035 Peaxi162Scf00978g00116 Peaxi162Scf01096g00317 Peaxi162Scf01158g00312 Peaxi162Scf01158g00313 Peaxi162Scf01164g00024 Peaxi162Scf01294g00225 Peaxi162Scf01415g00005 Peaxi162Scf02035g00031

Hydroxycinnamic acids (4):
Peaxi162Scf00546g00224, Peaxi162Scf00560g00223, Peaxi162Scf00546g00223, Peaxi162Scf00560g00218

Lignin (41):
Peaxi162Scf00028g00206, Peaxi162Scf00418g00927, Peaxi162Scf00009g01927, Peaxi162Scf00003g05238, Peaxi162Scf00231g00617, Peaxi162Scf00141g00720, Peaxi162Scf00016g02023, Peaxi162Scf00351g00618, Peaxi162Scf00207g00444, Peaxi162Scf00418g01014, Peaxi162Scf00152g00413, Peaxi162Scf00756g00043, Peaxi162Scf00003g05241, Peaxi162Scf00418g01015, Peaxi162Scf00450g00032, Peaxi162Scf01024g00325, Peaxi162Scf00316g00055, Peaxi162Scf00518g00430, Peaxi162Scf00083g00156, Peaxi162Scf00454g00327, Peaxi162Scf00014g00811, Peaxi162Scf00189g00810, Peaxi162Scf01969g00024, Peaxi162Scf00016g02329, Peaxi162Scf01058g00155,
Peaxi162Scf00220g00211, Peaxi162Scf01363g00001, Peaxi162Scf00034g00114, Peaxi162Scf01385g00031, Peaxi162Scf00094g01013, Peaxi162Scf00561g00005, Peaxi162Scf00136g00128, Peaxi162Scf00915g00035, Peaxi162Scf00912g00111, Peaxi162Scf00998g00141, Peaxi162Scf00332g00433, Peaxi162Scf00774g00314, Peaxi162Scf00553g00538, Peaxi162Scf00401g00006, Peaxi162Scf00083g01311, Peaxi162Scf00262g00035

Callose (16):
Peaxi162Scf00192g00217, Peaxi162Scf00117g00314, Peaxi162Scf00074g00117, Peaxi162Scf00111g00220, Peaxi162Scf00723g00517, Peaxi162Scf00132g00120, Peaxi162Scf01111g00114, Peaxi162Scf00183g00421, Peaxi162Scf00192g00215, Peaxi162Scf00147g00012, Peaxi162Scf00111g01136, Peaxi162Scf00089g00840, Peaxi162Scf00661g00423, Peaxi162Scf00305g00514, Peaxi162Scf00376g00325, Peaxi162Scf01316g00017

Sporopollenin (14):
Peaxi162Scf00139g01031 Peaxi162Scf00377g00827 Peaxi162Scf00919g00313 Peaxi162Scf00218g00146 Peaxi162Scf00362g01037 Peaxi162Scf00009g02022 Peaxi162Scf00732g00434 Peaxi162Scf00842g00430 Peaxi162Scf00166g00529 Peaxi162Scf00025g00014 Peaxi162Scf00141g00813 Peaxi162Scf00911g00028 Peaxi162Scf00463g00320 Peaxi162Scf03974g00003

Cutin and suberin (66):
Peaxi162Scf00003g00113, Peaxi162Scf00004g00019, Peaxi162Scf00008g02420, Peaxi162Scf00011g00356, Peaxi162Scf00020g00076, Peaxi162Scf00020g00718, Peaxi162Scf00023g00418, Peaxi162Scf00023g00611, Peaxi162Scf00049g01513, Peaxi162Scf00057g00227, Peaxi162Scf00065g01429, Peaxi162Scf00071g00239, Peaxi162Scf00073g01424, Peaxi162Scf00074g00227, Peaxi162Scf00075g01628, Peaxi162Scf00081g01223, Peaxi162Scf00103g02014, Peaxi162Scf00103g02127, Peaxi162Scf00107g02024, Peaxi162Scf00119g10131, Peaxi162Scf00128g01330, Peaxi162Scf00128g01760, Peaxi162Scf00141g00059, Peaxi162Scf00154g00718, Peaxi162Scf00164g01218,
Peaxi162Scf00175g00523, Peaxi162Scf00179g00622, Peaxi162Scf00179g00630, Peaxi162Scf00218g00096, Peaxi162Scf00223g01514, Peaxi162Scf00244g00062, Peaxi162Scf00275g00115, Peaxi162Scf00297g00712, Peaxi162Scf00314g00943, Peaxi162Scf00332g00746, Peaxi162Scf00334g00416, Peaxi162Scf00394g00426, Peaxi162Scf00440g00218, Peaxi162Scf00516g00216, Peaxi162Scf00517g00625, Peaxi162Scf00518g00317, Peaxi162Scf00544g00513, Peaxi162Scf00544g00616, Peaxi162Scf00550g00550, Peaxi162Scf00575g00039, Peaxi162Scf00575g00213, Peaxi162Scf00575g00314, Peaxi162Scf00618g10022, Peaxi162Scf00716g00017, Peaxi162Scf00740g00422,
Peaxi162Scf00745g00719, Peaxi162Scf00755g00009, Peaxi162Scf00758g00054, Peaxi162Scf00763g00121, Peaxi162Scf00767g00022, Peaxi162Scf00786g00124, Peaxi162Scf00786g00127, Peaxi162Scf00856g00324, Peaxi162Scf00858g10016, Peaxi162Scf00909g00026, Peaxi162Scf00938g00429, Peaxi162Scf01058g00008, Peaxi162Scf01058g00011, Peaxi162Scf01269g00017, Peaxi162Scf01309g00018, Peaxi162Scf01390g00033

MapMan bin: Cell wall organisation
Identifier: 21
Child terms with annotated genes: Cell wall organisation > cellulose (62); Cell wall organisation > Casparian strip formation (13); Cell wall organisation > hemicellulose (133); Cell wall organisation > pectin (220); Cell wall organisation > cell wall proteins (100); Cell wall organisation > cell wall hydroxycinnamic acids (4); Cell wall organisation > lignin (41); Cell wall organisation > callose (16); Cell wall organisation > sporopollenin (14); Cell wall organisation > cutin and suberin (66)
